Protein glycosylation in Methanonatronarchaeum thermophilum

Class: Protein modification. Proteins placed by automatic annotation (unreviewed entries).

Other members. Genes: AMET1_0868 (A0A1Y3GIF2)
